# Vitamin B6 metabolism - Rahnella inusitata
KEGG pathway riu00750
Organism: Rahnella inusitata (Prokaryotes > Bacteria > Enterobacteria > Rahnella)
The steps and any description are KEGG's general ones. This genome's genes are matched to them by orthology.
Class: Metabolism > Metabolism of cofactors and vitamins

Pyridoxal phosphate biosynthesis, erythrose-4P => pyridoxal-P (module M00124, complete in this genome)
1. D-Erythrose 4-phosphate <=> 4-Phospho-D-erythronate. D-Erythrose 4-phosphate + NAD+ + H2O <=> 4-Phospho-D-erythronate + NADH + H+ (R01825, EC 1.2.1.72). Catalysed by D-erythrose 4-phosphate dehydrogenase: epd (I2123_19460).
2. 4-Phospho-D-erythronate <=> 2-Oxo-3-hydroxy-4-phosphobutanoate. 4-Phospho-D-erythronate + NAD+ <=> 2-Oxo-3-hydroxy-4-phosphobutanoate + NADH + H+ (R04210, EC 1.1.1.290). Catalysed by erythronate-4-phosphate dehydrogenase: pdxB (I2123_08150).
3. 2-Oxo-3-hydroxy-4-phosphobutanoate <=> O-Phospho-4-hydroxy-L-threonine. O-Phospho-4-hydroxy-L-threonine + 2-Oxoglutarate <=> 2-Oxo-3-hydroxy-4-phosphobutanoate + L-Glutamate (R05085, EC 2.6.1.52). Catalysed by phosphoserine aminotransferase: serC (I2123_16500).
4. O-Phospho-4-hydroxy-L-threonine => 2-Amino-3-oxo-4-phosphonooxybutyrate. O-Phospho-4-hydroxy-L-threonine + NAD+ <=> 2-Amino-3-oxo-4-phosphonooxybutyrate + NADH + H+ (R05681, EC 1.1.1.262). Catalysed by 4-hydroxythreonine-4-phosphate dehydrogenase: pdxA (I2123_20365).
5. 2-Amino-3-oxo-4-phosphonooxybutyrate => 3-Amino-2-oxopropyl phosphate. 2-Amino-3-oxo-4-phosphonooxybutyrate <=> 3-Amino-2-oxopropyl phosphate + CO2 (R07406, EC 1.1.1.262). Catalysed by 4-hydroxythreonine-4-phosphate dehydrogenase: pdxA.
6. 3-Amino-2-oxopropyl phosphate => Pyridoxine phosphate. 3-Amino-2-oxopropyl phosphate + 1-Deoxy-D-xylulose 5-phosphate <=> Pyridoxine phosphate + Orthophosphate + 2 H2O (R05838, EC 2.6.99.2). Catalysed by pyridoxine 5-phosphate synthase: pdxJ (I2123_19070).
7. Pyridoxine phosphate => Pyridoxal phosphate. Pyridoxine phosphate + Oxygen <=> Hydrogen peroxide + Pyridoxal phosphate (R00278, EC 1.4.3.5). Catalysed by pyridoxamine 5'-phosphate oxidase: pdxH (I2123_10550).

Further reactions
* O-Phospho-4-hydroxy-L-threonine => 4-Hydroxy-L-threonine. O-Phospho-4-hydroxy-L-threonine + H2O <=> 4-Hydroxy-L-threonine + Orthophosphate (R05086, EC 4.2.3.1). Catalysed by threonine synthase: thrC (I2123_20535).
* Pyridoxine <=> Pyridoxal. Pyridoxine + NADP+ <=> Pyridoxal + NADPH + H+ (R01708, EC 1.1.1.65). Catalysed by pyridoxine 4-dehydrogenase: I2123_24270.
* Pyridoxal => Pyridoxal phosphate. ATP + Pyridoxal <=> ADP + Pyridoxal phosphate (R00174, EC 2.7.1.35). Catalysed by pyridoxine kinase: pdxY (I2123_10560).
* Pyridoxine <=> Pyridoxal. Pyridoxine + Oxygen <=> Pyridoxal + Hydrogen peroxide (R01711, EC 1.4.3.5). Catalysed by pyridoxamine 5'-phosphate oxidase: pdxH.
* Pyridoxine => Pyridoxine phosphate. ATP + Pyridoxine <=> ADP + Pyridoxine phosphate (R01909, EC 2.7.1.35). Catalysed by pyridoxine kinase: pdxY.
* Pyridoxamine phosphate => Pyridoxal phosphate. Pyridoxamine phosphate + H2O + Oxygen <=> Pyridoxal phosphate + Ammonia + Hydrogen peroxide (R00277, EC 1.4.3.5). Catalysed by pyridoxamine 5'-phosphate oxidase: pdxH.
* Pyridoxamine <=> Pyridoxal. Pyridoxamine + H2O + Oxygen <=> Pyridoxal + Ammonia + Hydrogen peroxide (R01710, EC 1.4.3.5). Catalysed by pyridoxamine 5'-phosphate oxidase: pdxH.
* Pyridoxamine => Pyridoxamine phosphate. ATP + Pyridoxamine <=> ADP + Pyridoxamine phosphate (R02493, EC 2.7.1.35). Catalysed by pyridoxine kinase: pdxY.

Modules complete in this genome
* Pyridoxal phosphate biosynthesis, erythrose-4P => pyridoxal-P (M00124)
